AGORA2 Halococcus morrhuae DSM1307: Respiration
Organism: Halococcus morrhuae DSM1307
13 reactions and 28 genes.
Reactions are grouped by the subsystem they have in other AGORA2 strains.

reaction | equation | compartment | EC | gene rule | PMID
cytochrome-c oxidase (2 protons) | 2 Ferrocytochrome C + 2 proton + 0.5 O2 => 2 Ferricytochrome c + Water | cytoplasm | 1.9.3.1 | g.224181.CDS.1134 or g.224181.CDS.2778 or g.224181.CDS.2414 or g.224181.CDS.2220 | -
cytochrome-c oxidase (H+/e- = 2) | 2 Ferrocytochrome C [cytoplasm] + 6 proton [cytoplasm] + 0.5 O2 [cytoplasm] => 2 Ferricytochrome c [cytoplasm] + Water [cytoplasm] + 4 proton [extracellular] | several | 1.9.3.1 | g.224181.CDS.1134 and unknown gene and g.224181.CDS.2220 and (g.224181.CDS.2778 or g.224181.CDS.2414) | -
cytochrome oxidase bd (ubiquinol-8: 2 protons) | 2 proton [cytoplasm] + 0.5 O2 [cytoplasm] + Ubiquinol-8 [cytoplasm] => Water [cytoplasm] + 2 proton [extracellular] + Ubiquinone-8 [cytoplasm] | several | 1.10.3.14 | (g.224181.CDS.1129 and g.224181.CDS.1421) or unknown genes and g.224181.CDS.1553 and unknown genes and (g.224181.CDS.2253 or g.224181.CDS.135)) | -
Fe2 NAD oxidoreductase | 2 Fe2+ + proton + Nicotinamide adenine dinucleotide <=> 2 Fe3+ + Nicotinamide adenine dinucleotide - reduced | cytoplasm | - | g.224181.CDS.394 or g.224181.CDS.1372 | -
flavin reductase (NAD) | proton + Nicotinamide adenine dinucleotide - reduced + Riboflavin => Nicotinamide adenine dinucleotide + Reduced riboflavin | cytoplasm | 1.5.1.36, 1.5.1.41 | g.224181.CDS.3009 | -
hydrogenase (ubiquinone-8: 2 protons) | Hydrogen [cytoplasm] + 2 proton [cytoplasm] + Ubiquinone-8 [cytoplasm] => 2 proton [extracellular] + Ubiquinol-8 [cytoplasm] | several | 1.12.99.6 | unknown genes and g.224181.CDS.1421 and unknown genes | -
NADH dehydrogenase (ubiquinone-8 ) | proton + Nicotinamide adenine dinucleotide - reduced + Ubiquinone-8 => Nicotinamide adenine dinucleotide + Ubiquinol-8 | cytoplasm | 1.6.5.3 | g.224181.CDS.2006 or g.224181.CDS.2883 or g.224181.CDS.108 or g.224181.CDS.2152 or g.224181.CDS.1139 | -
NADH dehydrogenase (ubiquinone-8 & 3.5 protons) | 4.5 proton [cytoplasm] + Nicotinamide adenine dinucleotide - reduced [cytoplasm] + Ubiquinone-8 [cytoplasm] => 3.5 proton [extracellular] + Nicotinamide adenine dinucleotide [cytoplasm] + Ubiquinol-8 [cytoplasm] | several | 1.6.5.3 | g.224181.CDS.2769 and unknown gene and g.224181.CDS.2536 and g.224181.CDS.2876 and g.224181.CDS.2556 and g.224181.CDS.2060 and unknown gene and g.224181.CDS.2909 and unknown genes and (g.224181.CDS.2637 or g.224181.CDS.2397) and g.224181.CDS.2040 and (g.224181.CDS.2637 or g.224181.CDS.2397) and g.224181.CDS.2654 | -
NADH dehydrogenase (demethylmenaquinone-8 & 0 protons) | 2-Demethylmenaquinone 8 + proton + Nicotinamide adenine dinucleotide - reduced => 2-Demethylmenaquinol 8 + Nicotinamide adenine dinucleotide | cytoplasm | 1.6.5.3 | g.224181.CDS.2006 or g.224181.CDS.2883 or g.224181.CDS.108 or g.224181.CDS.2152 or g.224181.CDS.1139 | -
nitrite Reductase (NADH) | 5 proton + 3 Nicotinamide adenine dinucleotide - reduced + Nitrite => 2 Water + 3 Nicotinamide adenine dinucleotide + Ammonium | cytoplasm | 1.7.1.15 | g.224181.CDS.1492 | -
Nitrite reductase (NADP) | 5 proton + 3 Nicotinamide adenine dinucleotide phosphate - reduced + Nitrite => 2 Water + 3 Nicotinamide adenine dinucleotide phosphate + Ammonium | cytoplasm | 1.7.1.4 | g.224181.CDS.1492 | -
cytochrome oxidase bd (menaquinol-8: 2 protons) | 2 proton [cytoplasm] + Menaquinol 8 [cytoplasm] + 0.5 O2 [cytoplasm] => Water [cytoplasm] + 2 proton [extracellular] + Menaquinone 8 [cytoplasm] | several | 1.10.3.12 | g.224181.CDS.1421 or g.224181.CDS.1129 or g.224181.CDS.1553 | -
NADH dehydrogenase (menaquinone-8 & 0 protons) | proton + Menaquinone 8 + Nicotinamide adenine dinucleotide - reduced => Menaquinol 8 + Nicotinamide adenine dinucleotide | cytoplasm | 1.6.5.3 | g.224181.CDS.1139 or g.224181.CDS.108 or g.224181.CDS.2152 or g.224181.CDS.2006 or g.224181.CDS.2883 | -